One subsystem of 1547448.3 (emmamglass/ProbioticsAndWomensHealth), a genome-scale metabolic model of Arachnia rubra: 3 reactions and 1 gene.
The model file names no subsystems; reactions are grouped by the subsystem or pathway that their identifiers have in BiGG, VMH, KEGG or MetaCyc, so a group may be only a fragment of its pathway.
Identifiers like rpod:E0E05_11930 are KEGG genes, often of other species, which seem to stand in for this genome's matching genes.

1. RXN-7658, EC 1.3.1.-
   NADPH + H+ + Geranylgeranyl diphosphate <=> Dihydrogeranylgeranyl diphosphate + NADP  (cytosol)
   Genes: rpod:E0E05_11930

2. RXN-7659, EC 1.3.1.-
   NADPH + H+ + Dihydrogeranylgeranyl diphosphate <=> NADP + Tetrahydrogeranylgeranyl diphosphate  (cytosol)
   Genes: rpod:E0E05_11930

3. RXN-7660, EC 1.3.1.-
   Tetrahydrogeranylgeranyl diphosphate + NADPH + H+ <=> Phytyl diphosphate + NADP  (cytosol)
   Genes: rpod:E0E05_11930

Subsystem: phytyl diphosphate biosynthesis